# Zpz_sc00079.1.g00330.1.sm.mkhc targets (part 2 of 13)

Organism: Zoysia pacifica
Source: PlantRegMap

Genes with the motif in their promoter, continued:
Zpz_sc02625.1.g00060.1.am.mk Zpz_sc02290.1.g00040.1.sm.mk Zpz_sc02146.1.g00030.1.sm.mkhc Zpz_sc01518.1.g00020.1.sm.mkhc Zpz_sc02731.1.g00040.1.am.mk Zpz_sc00235.1.g00510.1.sm.mkhc Zpz_sc00870.1.g00170.1.am.mk Zpz_sc00632.1.g00160.1.am.mk Zpz_sc01809.1.g00090.1.am.mk Zpz_sc03659.1.g00040.1.sm.mk Zpz_sc00386.1.g00130.1.am.mk Zpz_sc00077.1.g00690.1.sm.mk Zpz_sc00148.1.g00280.1.sm.mkhc Zpz_sc04403.1.g00020.1.am.mk Zpz_sc03513.1.g00020.1.es.mkhc Zpz_sc00421.1.g00310.1.am.mk Zpz_sc00081.1.g00150.1.sm.mk Zpz_sc00338.1.g00360.1.sm.mk Zpz_sc04553.1.g00020.1.am.mk Zpz_sc01801.1.g00010.1.sm.mkhc Zpz_sc00378.1.g00160.1.sm.mk Zpz_sc00032.1.g00470.1.am.mk Zpz_sc00244.1.g00200.1.am.mk Zpz_sc01479.1.g00090.1.am.mk Zpz_sc00347.1.g00050.1.am.mkhc
Zpz_sc00090.1.g00610.1.sm.mkhc Zpz_sc00211.1.g00090.1.am.mk Zpz_sc00031.1.g00010.1.am.mk Zpz_sc01432.1.g00140.1.sm.mkhc Zpz_sc00109.1.g00010.1.sm.mkhc Zpz_sc05297.1.g00020.1.am.mk Zpz_sc00022.1.g00510.1.sm.mkhc Zpz_sc01948.1.g00010.1.sm.mk Zpz_sc05419.1.g00010.1.am.mk Zpz_sc02555.1.g00060.1.am.mk Zpz_sc00561.1.g00060.1.sm.mk Zpz_sc00591.1.g00260.1.sm.mkhc Zpz_sc01172.1.g00130.1.sm.mk Zpz_sc00158.1.g00160.1.am.mk Zpz_sc00164.1.g00250.1.sm.mk Zpz_sc00113.1.g00510.1.sm.mkhc Zpz_sc01886.1.g00120.1.am.mk Zpz_sc02159.1.g00010.1.am.mk Zpz_sc00060.1.g00780.1.am.mk Zpz_sc01733.1.g00110.1.sm.mk Zpz_sc00012.1.g00540.1.am.mkhc Zpz_sc03262.1.g00030.1.sm.mkhc Zpz_sc00955.1.g00040.1.sm.mkhc Zpz_sc00461.1.g00040.1.sm.mkhc Zpz_sc00276.1.g00140.1.am.mk
Zpz_sc01042.1.g00270.1.am.mk Zpz_sc00298.1.g00220.1.sm.mkhc Zpz_sc00041.1.g00150.1.sm.mk Zpz_sc00586.1.g00290.1.am.mk Zpz_sc00991.1.g00120.1.sm.mk Zpz_sc00372.1.g00040.1.am.mk Zpz_sc00001.1.g02920.1.sm.mk Zpz_sc01129.1.g00050.1.sm.mk Zpz_sc00872.1.g00010.1.am.mk Zpz_sc00103.1.g00600.1.sm.mk Zpz_sc00497.1.g00280.1.sm.mk Zpz_sc01883.1.g00040.1.sm.mk Zpz_sc02227.1.g00110.1.sm.mkhc Zpz_sc02465.1.g00020.1.sm.mkhc Zpz_sc00416.1.g00110.1.sm.mk Zpz_sc00041.1.g00080.1.am.mk Zpz_sc00346.1.g00110.1.sm.mk Zpz_sc02229.1.g00100.1.am.mk Zpz_sc01035.1.g00030.1.am.mk Zpz_sc00370.1.g00010.1.sm.mkhc Zpz_sc03897.1.g00090.1.sm.mkhc Zpz_sc00578.1.g00040.1.sm.mk Zpz_sc02800.1.g00060.1.sm.mkhc Zpz_sc01455.1.g00120.1.sm.mk Zpz_sc01115.1.g00100.1.sm.mk
Zpz_sc01901.1.g00060.1.sm.mkhc Zpz_sc00192.1.g00210.1.sm.mk Zpz_sc03436.1.g00030.1.am.mk Zpz_sc01485.1.g00170.1.am.mk Zpz_sc02077.1.g00080.1.sm.mkhc Zpz_sc00838.1.g00010.1.sm.mk Zpz_sc02616.1.g00050.1.sm.mk Zpz_sc00090.1.g00370.1.am.mk Zpz_sc00966.1.g00220.1.am.mk Zpz_sc00791.1.g00140.1.sm.mkhc Zpz_sc00077.1.g00730.1.am.mkhc Zpz_sc03228.1.g00060.1.sm.mkhc Zpz_sc00193.1.g00120.1.sm.mk Zpz_sc02219.1.g00040.1.sm.mkhc Zpz_sc00753.1.g00010.1.sm.mk Zpz_sc03089.1.g00010.1.sm.mkhc Zpz_sc00373.1.g00070.1.sm.mkhc Zpz_sc00430.1.g00090.1.am.mk Zpz_sc00240.1.g00340.1.am.mk Zpz_sc00020.1.g00290.1.am.mk Zpz_sc01517.1.g00030.1.sm.mkhc Zpz_sc01746.1.g00120.1.sm.mk Zpz_sc02306.1.g00110.1.am.mk Zpz_sc00020.1.g00590.1.am.mk Zpz_sc01702.1.g00040.1.am.mk
Zpz_sc00557.1.g00210.1.am.mk Zpz_sc01926.1.g00020.1.am.mk Zpz_sc03769.1.g00040.1.am.mkhc Zpz_sc00999.1.g00230.1.sm.mk Zpz_sc02357.1.g00030.1.sm.mk Zpz_sc02009.1.g00110.1.sm.mkhc Zpz_sc00294.1.g00330.1.am.mk Zpz_sc01607.1.g00080.1.sm.mkhc Zpz_sc00854.1.g00340.1.am.mk Zpz_sc00074.1.g00180.1.am.mk Zpz_sc02958.1.g00020.1.sm.mk Zpz_sc02977.1.g00010.1.sm.mkhc Zpz_sc00277.1.g00260.1.sm.mkhc Zpz_sc00442.1.g00020.1.sm.mk Zpz_sc01855.1.g00010.1.am.mk Zpz_sc02249.1.g00100.1.am.mk Zpz_sc00169.1.g00040.1.am.mk Zpz_sc00045.1.g00430.1.sm.mkhc Zpz_sc00547.1.g00030.1.am.mk Zpz_sc02564.1.g00050.1.am.mk Zpz_sc05266.1.g00010.1.am.mk Zpz_sc01371.1.g00060.1.am.mk Zpz_sc01671.1.g00140.1.sm.mkhc Zpz_sc00181.1.g00340.1.am.mk Zpz_sc00140.1.g00090.1.am.mk
Zpz_sc02458.1.g00040.1.sm.mkhc Zpz_sc01189.1.g00250.1.am.mk Zpz_sc03266.1.g00060.1.am.mk Zpz_sc00055.1.g00130.1.am.mk Zpz_sc02102.1.g00110.1.am.mk Zpz_sc00034.1.g00450.1.am.mkhc Zpz_sc00055.1.g00610.1.sm.mkhc Zpz_sc00809.1.g00120.1.sm.mkhc Zpz_sc01846.1.g00150.1.am.mkhc Zpz_sc01816.1.g00050.1.am.mk Zpz_sc01603.1.g00060.1.sm.mkhc Zpz_sc00149.1.g00430.1.am.mk Zpz_sc00578.1.g00020.1.sm.mk Zpz_sc01976.1.g00080.1.sm.mk Zpz_sc00141.1.g00050.1.am.mk Zpz_sc00858.1.g00010.1.sm.mk Zpz_sc00087.1.g00090.1.sm.mk Zpz_sc01550.1.g00090.1.sm.mk Zpz_sc00311.1.g00110.1.am.mk Zpz_sc02250.1.g00010.1.sm.mkhc Zpz_sc00032.1.g00830.1.am.mk Zpz_sc00083.1.g00390.1.am.mk Zpz_sc00449.1.g00070.1.sm.mkhc Zpz_sc00045.1.g00310.1.es.mkhc Zpz_sc00940.1.g00200.1.sm.mk
Zpz_sc02084.1.g00060.1.am.mkhc Zpz_sc00171.1.g00150.1.sm.mkhc Zpz_sc00298.1.g00450.1.sm.mk Zpz_sc01904.1.g00020.1.am.mkhc Zpz_sc00041.1.g00210.1.sm.mk Zpz_sc00823.1.g00230.1.am.mk Zpz_sc00120.1.g00390.1.sm.mkhc Zpz_sc00412.1.g00070.1.sm.mkhc Zpz_sc01809.1.g00080.1.am.mk Zpz_sc03738.1.g00070.1.am.mk Zpz_sc00371.1.g00410.1.sm.mkhc Zpz_sc00080.1.g00020.1.sm.mkhc Zpz_sc02985.1.g00030.1.es.mkhc Zpz_sc01089.1.g00200.1.am.mk Zpz_sc00222.1.g00060.1.sm.mk Zpz_sc02840.1.g00020.1.am.mkhc Zpz_sc00595.1.g00160.1.sm.mk Zpz_sc00497.1.g00260.1.am.mk Zpz_sc07094.1.g00010.1.am.mk Zpz_sc06162.1.g00030.1.sm.mk Zpz_sc02816.1.g00060.1.am.mk Zpz_sc00169.1.g00020.1.am.mkhc Zpz_sc00928.1.g00010.1.am.mk Zpz_sc04189.1.g00020.1.sm.mkhc Zpz_sc01089.1.g00010.1.am.mk
Zpz_sc00027.1.g00580.1.sm.mk Zpz_sc01220.1.g00150.1.am.mk Zpz_sc00652.1.g00310.1.sm.mkhc Zpz_sc00044.1.g00060.1.sm.mkhc Zpz_sc00845.1.g00290.1.sm.mk Zpz_sc01397.1.g00220.1.sm.mkhc Zpz_sc02090.1.g00030.1.sm.mkhc Zpz_sc00764.1.g00040.1.sm.mkhc Zpz_sc05497.1.g00010.1.am.mk Zpz_sc01746.1.g00040.1.sm.mkhc Zpz_sc02927.1.g00040.1.sm.mkhc Zpz_sc01694.1.g00080.1.sm.mk Zpz_sc01915.1.g00010.1.sm.mkhc Zpz_sc00658.1.g00230.1.sm.mkhc Zpz_sc00024.1.g00550.1.am.mkhc Zpz_sc00013.1.g00280.1.sm.mkhc Zpz_sc00452.1.g00300.1.sm.mkhc Zpz_sc02093.1.g00040.1.sm.mk Zpz_sc00006.1.g00550.1.am.mk Zpz_sc01579.1.g00190.1.am.mk Zpz_sc03259.1.g00050.1.sm.mk Zpz_sc01257.1.g00170.1.sm.mkhc Zpz_sc09543.1.g00010.1.am.mk Zpz_sc00510.1.g00070.1.am.mk Zpz_sc06508.1.g00010.1.am.mk
Zpz_sc00113.1.g00520.1.am.mk Zpz_sc06052.1.g00020.1.am.mk Zpz_sc00245.1.g00050.1.sm.mk Zpz_sc03635.1.g00020.1.am.mk Zpz_sc00448.1.g00220.1.sm.mk Zpz_sc04772.1.g00030.1.am.mk Zpz_sc03867.1.g00040.1.sm.mkhc Zpz_sc00685.1.g00040.1.sm.mk Zpz_sc00661.1.g00030.1.sm.mkhc Zpz_sc01561.1.g00030.1.sm.mkhc Zpz_sc00028.1.g00400.1.sm.mk Zpz_sc01525.1.g00160.1.sm.mk Zpz_sc03692.1.g00040.1.am.mk Zpz_sc01597.1.g00020.1.sm.mk Zpz_sc01627.1.g00180.1.am.mk Zpz_sc01277.1.g00150.1.sm.mk Zpz_sc04950.1.g00020.1.am.mk Zpz_sc00546.1.g00250.1.sm.mkhc Zpz_sc00923.1.g00160.1.am.mk Zpz_sc00341.1.g00140.1.am.mkhc Zpz_sc00021.1.g00640.1.sm.mk Zpz_sc02206.1.g00070.1.sm.mkhc Zpz_sc00629.1.g00130.1.sm.mkhc Zpz_sc06445.1.g00010.1.am.mk Zpz_sc03231.1.g00030.1.sm.mk
Zpz_sc00191.1.g00070.1.es.mkhc Zpz_sc00291.1.g00190.1.am.mk Zpz_sc00699.1.g00390.1.am.mkhc Zpz_sc04293.1.g00020.1.am.mkhc Zpz_sc00545.1.g00050.1.sm.mkhc Zpz_sc02598.1.g00050.1.sm.mk Zpz_sc01313.1.g00050.1.sm.mkhc Zpz_sc00684.1.g00040.1.am.mkhc Zpz_sc02866.1.g00050.1.sm.mkhc Zpz_sc00680.1.g00160.1.sm.mkhc Zpz_sc04553.1.g00030.1.sm.mk Zpz_sc00160.1.g00040.1.am.mk Zpz_sc02506.1.g00140.1.sm.mkhc Zpz_sc02563.1.g00090.1.am.mkhc Zpz_sc00010.1.g00430.1.am.mkhc Zpz_sc00017.1.g01270.1.sm.mkhc Zpz_sc01404.1.g00020.1.am.mk Zpz_sc01255.1.g00020.1.sm.mkhc Zpz_sc00292.1.g00380.1.sm.mkhc Zpz_sc00074.1.g00690.1.sm.mk Zpz_sc00554.1.g00040.1.am.mk Zpz_sc00730.1.g00040.1.sm.mkhc Zpz_sc00291.1.g00230.1.sm.mk Zpz_sc00024.1.g00240.1.sm.mk Zpz_sc00873.1.g00100.1.sm.mk
Zpz_sc01762.1.g00020.1.am.mk Zpz_sc01039.1.g00070.1.sm.mkhc Zpz_sc00417.1.g00100.1.sm.mkhc Zpz_sc00132.1.g00340.1.sm.mkhc Zpz_sc02722.1.g00030.1.am.mkhc Zpz_sc00375.1.g00150.1.sm.mkhc Zpz_sc00161.1.g00540.1.am.mk Zpz_sc00001.1.g02010.1.sm.mkhc Zpz_sc00918.1.g00130.1.sm.mk Zpz_sc00287.1.g00230.1.am.mk Zpz_sc00052.1.g00150.1.am.mk Zpz_sc00755.1.g00020.1.sm.mk Zpz_sc02227.1.g00020.1.sm.mkhc Zpz_sc01531.1.g00020.1.sm.mkhc Zpz_sc00351.1.g00150.1.sm.mk Zpz_sc00001.1.g00200.1.am.mk Zpz_sc01676.1.g00090.1.sm.mkhc Zpz_sc00138.1.g00150.1.sm.mkhc Zpz_sc01885.1.g00090.1.am.mk Zpz_sc00241.1.g00270.1.sm.mkhc Zpz_sc02040.1.g00090.1.sm.mk Zpz_sc02932.1.g00050.1.sm.mkhc Zpz_sc00031.1.g00670.1.am.mk Zpz_sc03142.1.g00030.1.am.mk Zpz_sc00539.1.g00060.1.am.mk
Zpz_sc01364.1.g00180.1.sm.mk Zpz_sc02314.1.g00020.1.sm.mkhc Zpz_sc00471.1.g00310.1.am.mk Zpz_sc00889.1.g00370.1.sm.mk Zpz_sc00237.1.g00600.1.am.mk Zpz_sc00482.1.g00010.1.am.mk Zpz_sc00002.1.g00740.1.am.mk Zpz_sc01458.1.g00180.1.am.mk Zpz_sc01128.1.g00230.1.am.mk Zpz_sc03391.1.g00020.1.sm.mk Zpz_sc00036.1.g01160.1.am.mk Zpz_sc00693.1.g00080.1.sm.mkhc Zpz_sc00511.1.g00020.1.sm.mk Zpz_sc02220.1.g00050.1.am.mkhc Zpz_sc00700.1.g00110.1.am.mk Zpz_sc06144.1.g00010.1.sm.mk Zpz_sc01606.1.g00100.1.sm.mk Zpz_sc01618.1.g00170.1.sm.mkhc Zpz_sc01506.1.g00150.1.am.mk Zpz_sc00008.1.g00810.1.am.mkhc Zpz_sc04145.1.g00050.1.am.mk Zpz_sc00001.1.g03010.1.sm.mkhc Zpz_sc01114.1.g00100.1.am.mkhc Zpz_sc00031.1.g00860.1.sm.mk Zpz_sc00030.1.g00420.1.sm.mk
Zpz_sc00506.1.g00180.1.sm.mk Zpz_sc00439.1.g00050.1.sm.mk Zpz_sc04603.1.g00020.1.am.mk Zpz_sc04208.1.g00030.1.sm.mkhc Zpz_sc01328.1.g00010.1.am.mk Zpz_sc00274.1.g00080.1.sm.mkhc Zpz_sc00008.1.g01440.1.am.mk Zpz_sc00036.1.g00200.1.am.mk Zpz_sc01236.1.g00150.1.am.mk Zpz_sc00713.1.g00060.1.am.mkhc Zpz_sc02250.1.g00030.1.sm.mkhc Zpz_sc00453.1.g00260.1.am.mkhc Zpz_sc02446.1.g00080.1.sm.mkhc Zpz_sc00025.1.g00490.1.sm.mkhc Zpz_sc02786.1.g00040.1.sm.mk Zpz_sc03901.1.g00010.1.sm.mk Zpz_sc01655.1.g00110.1.sm.mk Zpz_sc03771.1.g00020.1.sm.mkhc Zpz_sc02317.1.g00070.1.sm.mkhc Zpz_sc00800.1.g00130.1.am.mk Zpz_sc00444.1.g00240.1.sm.mk Zpz_sc01502.1.g00210.1.am.mk Zpz_sc00717.1.g00030.1.am.mk Zpz_sc00706.1.g00010.1.am.mk Zpz_sc00035.1.g00430.1.sm.mkhc
Zpz_sc00529.1.g00010.1.sm.mk Zpz_sc00992.1.g00010.1.am.mk Zpz_sc01362.1.g00060.1.am.mk Zpz_sc03787.1.g00010.1.sm.mkhc Zpz_sc03566.1.g00010.1.sm.mkhc Zpz_sc00050.1.g00830.1.am.mk Zpz_sc00817.1.g00230.1.sm.mkhc Zpz_sc02580.1.g00080.1.sm.mkhc Zpz_sc00079.1.g00480.1.sm.mkhc Zpz_sc00518.1.g00010.1.am.mk Zpz_sc00847.1.g00050.1.sm.mkhc Zpz_sc00172.1.g00340.1.sm.mk Zpz_sc00918.1.g00090.1.am.mk Zpz_sc00095.1.g00420.1.am.mk Zpz_sc01745.1.g00050.1.am.mk Zpz_sc00574.1.g00030.1.sm.mk Zpz_sc01336.1.g00110.1.am.mk Zpz_sc00141.1.g00340.1.sm.mk Zpz_sc00272.1.g00120.1.sm.mk Zpz_sc01745.1.g00120.1.sm.mkhc Zpz_sc00486.1.g00130.1.sm.mk Zpz_sc00013.1.g01170.1.am.mk Zpz_sc01244.1.g00020.1.sm.mk Zpz_sc01350.1.g00120.1.am.mk Zpz_sc06565.1.g00010.1.sm.mkhc
Zpz_sc00001.1.g00720.1.am.mkhc Zpz_sc00109.1.g00330.1.sm.mk Zpz_sc02021.1.g00010.1.am.mk Zpz_sc03484.1.g00040.1.sm.mk Zpz_sc02706.1.g00040.1.sm.mkhc Zpz_sc00789.1.g00010.1.am.mk Zpz_sc00357.1.g00200.1.sm.mk Zpz_sc00134.1.g00330.1.am.mkhc Zpz_sc00515.1.g00140.1.am.mkhc Zpz_sc00084.1.g00580.1.am.mk Zpz_sc00060.1.g00700.1.am.mk Zpz_sc00964.1.g00290.1.sm.mkhc Zpz_sc03116.1.g00050.1.am.mk Zpz_sc05263.1.g00020.1.am.mk Zpz_sc02480.1.g00060.1.am.mk Zpz_sc00244.1.g00360.1.sm.mkhc Zpz_sc00206.1.g00160.1.am.mk Zpz_sc00030.1.g00660.1.sm.mk Zpz_sc00140.1.g00670.1.sm.mk Zpz_sc00714.1.g00030.1.am.mkhc Zpz_sc01862.1.g00170.1.am.mkhc Zpz_sc03404.1.g00020.1.am.mk Zpz_sc01518.1.g00050.1.sm.mkhc Zpz_sc01602.1.g00220.1.am.mk Zpz_sc01218.1.g00130.1.am.mk
Zpz_sc00518.1.g00180.1.am.mk Zpz_sc01373.1.g00200.1.sm.mkhc Zpz_sc00565.1.g00140.1.am.mkhc Zpz_sc00239.1.g00190.1.sm.mkhc Zpz_sc04046.1.g00050.1.sm.mkhc Zpz_sc00485.1.g00090.1.sm.mk Zpz_sc03711.1.g00070.1.sm.mkhc Zpz_sc00411.1.g00070.1.am.mkhc Zpz_sc00159.1.g00090.1.sm.mkhc Zpz_sc00081.1.g00140.1.am.mk Zpz_sc01068.1.g00130.1.am.mk Zpz_sc01103.1.g00260.1.am.mk Zpz_sc00928.1.g00200.1.am.mk Zpz_sc00231.1.g00170.1.sm.mk Zpz_sc00013.1.g00510.1.sm.mk Zpz_sc00857.1.g00240.1.am.mk Zpz_sc02438.1.g00080.1.am.mk Zpz_sc02505.1.g00090.1.sm.mkhc Zpz_sc02889.1.g00050.1.am.mk Zpz_sc07076.1.g00020.1.am.mk Zpz_sc00311.1.g00160.1.am.mk Zpz_sc03896.1.g00050.1.sm.mk Zpz_sc01314.1.g00040.1.sm.mkhc Zpz_sc00780.1.g00130.1.sm.mkhc Zpz_sc02603.1.g00030.1.am.mk
Zpz_sc01220.1.g00190.1.sm.mk Zpz_sc05183.1.g00010.1.am.mk Zpz_sc01655.1.g00070.1.sm.mkhc Zpz_sc02799.1.g00010.1.sm.mkhc Zpz_sc00052.1.g00140.1.am.mk Zpz_sc00059.1.g00160.1.es.mkhc Zpz_sc00714.1.g00220.1.sm.mkhc Zpz_sc03114.1.g00020.1.am.mk Zpz_sc02679.1.g00090.1.am.mk Zpz_sc00322.1.g00050.1.sm.mk Zpz_sc01289.1.g00140.1.am.mk Zpz_sc02763.1.g00030.1.sm.mkhc Zpz_sc00032.1.g00680.1.am.mkhc Zpz_sc03437.1.g00010.1.sm.mkhc Zpz_sc00835.1.g00270.1.am.mk Zpz_sc00124.1.g00470.1.sm.mkhc Zpz_sc01720.1.g00200.1.es.mkhc Zpz_sc00928.1.g00270.1.am.mk Zpz_sc02330.1.g00080.1.am.mkhc Zpz_sc00901.1.g00070.1.sm.mk Zpz_sc00429.1.g00030.1.am.mk Zpz_sc02155.1.g00150.1.sm.mkhc Zpz_sc06363.1.g00010.1.am.mk Zpz_sc01305.1.g00070.1.am.mkhc Zpz_sc00614.1.g00250.1.am.mk
Zpz_sc02073.1.g00050.1.am.mk Zpz_sc01014.1.g00050.1.sm.mkhc Zpz_sc00003.1.g00410.1.am.mk Zpz_sc03001.1.g00040.1.sm.mk Zpz_sc01228.1.g00020.1.am.mk Zpz_sc00059.1.g00040.1.sm.mk Zpz_sc00005.1.g00400.1.sm.mkhc Zpz_sc00965.1.g00040.1.am.mk Zpz_sc02467.1.g00070.1.am.mk Zpz_sc01272.1.g00220.1.sm.mk Zpz_sc00794.1.g00300.1.sm.mkhc Zpz_sc00181.1.g00290.1.am.mk Zpz_sc00511.1.g00250.1.am.mk Zpz_sc00221.1.g00050.1.sm.mk Zpz_sc00492.1.g00170.1.am.mk Zpz_sc00039.1.g00600.1.am.mk Zpz_sc01384.1.g00130.1.sm.mk Zpz_sc00893.1.g00090.1.am.mkhc Zpz_sc01676.1.g00100.1.sm.mkhc Zpz_sc00003.1.g01200.1.sm.mkhc Zpz_sc00846.1.g00020.1.sm.mk Zpz_sc02139.1.g00040.1.am.mk Zpz_sc01790.1.g00160.1.sm.mkhc Zpz_sc00169.1.g00110.1.sm.mkhc Zpz_sc01621.1.g00030.1.sm.mk
Zpz_sc01466.1.g00060.1.am.mk Zpz_sc03060.1.g00090.1.am.mk Zpz_sc00220.1.g00180.1.am.mkhc Zpz_sc01799.1.g00030.1.am.mk Zpz_sc00284.1.g00200.1.am.mkhc Zpz_sc00175.1.g00520.1.am.mk Zpz_sc00274.1.g00260.1.am.mkhc Zpz_sc00817.1.g00100.1.sm.mkhc Zpz_sc02083.1.g00080.1.sm.mkhc Zpz_sc00002.1.g01390.1.am.mk Zpz_sc00857.1.g00220.1.sm.mkhc Zpz_sc01417.1.g00070.1.sm.mkhc Zpz_sc00589.1.g00010.1.am.mk Zpz_sc00029.1.g00950.1.sm.mkhc Zpz_sc01161.1.g00150.1.am.mk Zpz_sc00437.1.g00170.1.sm.mk Zpz_sc02261.1.g00040.1.am.mk Zpz_sc00370.1.g00250.1.am.mk Zpz_sc02528.1.g00020.1.sm.mkhc Zpz_sc01027.1.g00230.1.sm.mkhc Zpz_sc00444.1.g00150.1.am.mk Zpz_sc00304.1.g00080.1.sm.mk Zpz_sc01843.1.g00110.1.am.mk Zpz_sc00476.1.g00290.1.am.mk Zpz_sc02156.1.g00080.1.am.mk
Zpz_sc00314.1.g00080.1.am.mk Zpz_sc00529.1.g00100.1.sm.mkhc Zpz_sc00746.1.g00140.1.am.mk Zpz_sc00182.1.g00190.1.am.mk Zpz_sc02573.1.g00030.1.sm.mk Zpz_sc00836.1.g00130.1.sm.mkhc Zpz_sc03651.1.g00040.1.sm.mk Zpz_sc00017.1.g01310.1.am.mk Zpz_sc01341.1.g00090.1.sm.mk Zpz_sc01483.1.g00100.1.sm.mk Zpz_sc03310.1.g00010.1.sm.mk Zpz_sc05255.1.g00010.1.am.mk Zpz_sc00897.1.g00210.1.sm.mkhc Zpz_sc00358.1.g00220.1.sm.mkhc Zpz_sc00013.1.g00090.1.am.mkhc Zpz_sc00966.1.g00200.1.sm.mk Zpz_sc00525.1.g00100.1.sm.mkhc Zpz_sc00563.1.g00050.1.sm.mk Zpz_sc00001.1.g01800.1.am.mk Zpz_sc00702.1.g00060.1.am.mk Zpz_sc00044.1.g00170.1.am.mk Zpz_sc00074.1.g00540.1.am.mkhc Zpz_sc00197.1.g00320.1.sm.mkhc Zpz_sc02349.1.g00090.1.sm.mk Zpz_sc00013.1.g00630.1.am.mk
Zpz_sc00875.1.g00040.1.am.mkhc Zpz_sc02563.1.g00010.1.sm.mk Zpz_sc01396.1.g00070.1.sm.mkhc Zpz_sc01075.1.g00110.1.sm.mk Zpz_sc00712.1.g00170.1.sm.mkhc Zpz_sc04701.1.g00020.1.am.mk Zpz_sc01143.1.g00130.1.sm.mkhc Zpz_sc00194.1.g00110.1.am.mk Zpz_sc01025.1.g00010.1.am.mk Zpz_sc03054.1.g00060.1.am.mk Zpz_sc00724.1.g00050.1.sm.mkhc Zpz_sc00812.1.g00010.1.am.mk Zpz_sc02095.1.g00080.1.sm.mk Zpz_sc01037.1.g00020.1.am.mk Zpz_sc00695.1.g00260.1.am.mk Zpz_sc04450.1.g00010.1.sm.mk Zpz_sc01028.1.g00020.1.sm.mkhc Zpz_sc00370.1.g00080.1.sm.mk Zpz_sc01224.1.g00170.1.sm.mkhc Zpz_sc01408.1.g00160.1.am.mk Zpz_sc00079.1.g00400.1.am.mk Zpz_sc01334.1.g00020.1.am.mk Zpz_sc01355.1.g00020.1.am.mk Zpz_sc01516.1.g00110.1.am.mk Zpz_sc02009.1.g00160.1.am.mkhc
Zpz_sc00321.1.g00170.1.am.mk Zpz_sc00609.1.g00250.1.sm.mk Zpz_sc03016.1.g00040.1.am.mk Zpz_sc00889.1.g00100.1.sm.mkhc Zpz_sc03330.1.g00040.1.sm.mkhc Zpz_sc01621.1.g00080.1.sm.mkhc Zpz_sc04359.1.g00010.1.am.mk Zpz_sc01559.1.g00250.1.am.mk Zpz_sc01370.1.g00090.1.sm.mkhc Zpz_sc01838.1.g00100.1.sm.mkhc Zpz_sc00015.1.g00940.1.sm.mk Zpz_sc00336.1.g00440.1.sm.mkhc Zpz_sc00368.1.g00450.1.am.mk Zpz_sc05289.1.g00010.1.am.mk Zpz_sc01248.1.g00180.1.sm.mkhc Zpz_sc01080.1.g00080.1.sm.mkhc Zpz_sc02582.1.g00010.1.am.mk Zpz_sc01064.1.g00240.1.sm.mk Zpz_sc02741.1.g00030.1.am.mk Zpz_sc03214.1.g00070.1.sm.mkhc Zpz_sc02348.1.g00010.1.am.mk Zpz_sc00991.1.g00110.1.am.mk Zpz_sc00923.1.g00130.1.sm.mk Zpz_sc00702.1.g00100.1.am.mk Zpz_sc02732.1.g00050.1.sm.mk
Zpz_sc00462.1.g00040.1.am.mkhc Zpz_sc01516.1.g00060.1.sm.mk Zpz_sc02065.1.g00030.1.am.mkhc Zpz_sc04447.1.g00010.1.sm.mk Zpz_sc06220.1.g00010.1.am.mk Zpz_sc00014.1.g00700.1.sm.mkhc Zpz_sc01042.1.g00260.1.sm.mk Zpz_sc00269.1.g00250.1.am.mkhc Zpz_sc02980.1.g00010.1.sm.mkhc Zpz_sc00113.1.g00590.1.am.mkhc Zpz_sc00919.1.g00220.1.am.mk Zpz_sc03305.1.g00050.1.sm.mk Zpz_sc00232.1.g00260.1.am.mk Zpz_sc00177.1.g00240.1.am.mk Zpz_sc00002.1.g00830.1.sm.mkhc Zpz_sc01025.1.g00110.1.sm.mk Zpz_sc00180.1.g00100.1.am.mk Zpz_sc00449.1.g00150.1.am.mk Zpz_sc00951.1.g00040.1.sm.mk Zpz_sc07995.1.g00010.1.am.mk Zpz_sc00007.1.g00440.1.am.mk Zpz_sc00045.1.g00110.1.sm.mk Zpz_sc04262.1.g00010.1.sm.mk Zpz_sc01482.1.g00090.1.sm.mk Zpz_sc01926.1.g00060.1.am.mk
Zpz_sc04679.1.g00020.1.sm.mk Zpz_sc03582.1.g00090.1.am.mk Zpz_sc00844.1.g00240.1.sm.mkhc Zpz_sc02860.1.g00070.1.am.mk Zpz_sc00225.1.g00160.1.sm.mk Zpz_sc00370.1.g00300.1.am.mk Zpz_sc00026.1.g00460.1.sm.mkhc Zpz_sc00501.1.g00120.1.am.mk Zpz_sc00006.1.g00380.1.am.mk Zpz_sc00901.1.g00150.1.am.mk Zpz_sc01710.1.g00150.1.sm.mkhc Zpz_sc03043.1.g00040.1.am.mk Zpz_sc00077.1.g00850.1.sm.mkhc Zpz_sc02589.1.g00050.1.sm.mk Zpz_sc00285.1.g00070.1.am.mk Zpz_sc01106.1.g00010.1.am.mk Zpz_sc01431.1.g00140.1.am.mk Zpz_sc01847.1.g00150.1.am.mk Zpz_sc03018.1.g00150.1.am.mkhc Zpz_sc01105.1.g00080.1.sm.mkhc Zpz_sc02143.1.g00020.1.am.mk Zpz_sc00829.1.g00020.1.am.mk Zpz_sc00580.1.g00270.1.sm.mk Zpz_sc00356.1.g00340.1.am.mk Zpz_sc00029.1.g00450.1.am.mk
Zpz_sc00715.1.g00040.1.sm.mkhc Zpz_sc02100.1.g00050.1.sm.mkhc Zpz_sc04370.1.g00030.1.sm.mkhc Zpz_sc00636.1.g00160.1.sm.mkhc Zpz_sc00016.1.g01510.1.sm.mk Zpz_sc00242.1.g00330.1.sm.mkhc Zpz_sc01456.1.g00080.1.am.mk Zpz_sc02012.1.g00020.1.sm.mkhc Zpz_sc01165.1.g00040.1.sm.mkhc Zpz_sc01287.1.g00130.1.sm.mkhc Zpz_sc00533.1.g00270.1.sm.mkhc Zpz_sc00794.1.g00110.1.am.mk Zpz_sc00142.1.g00420.1.sm.mk Zpz_sc00620.1.g00070.1.am.mk Zpz_sc00060.1.g00530.1.sm.mk Zpz_sc00232.1.g00070.1.am.mkhc Zpz_sc00556.1.g00240.1.sm.mkhc Zpz_sc00632.1.g00220.1.am.mk Zpz_sc02461.1.g00010.1.sm.mkhc Zpz_sc00084.1.g00330.1.sm.mk Zpz_sc02383.1.g00090.1.am.mk Zpz_sc00775.1.g00150.1.am.mkhc Zpz_sc00299.1.g00190.1.am.mk Zpz_sc00039.1.g00700.1.sm.mkhc Zpz_sc01243.1.g00050.1.am.mk
Zpz_sc02153.1.g00140.1.sm.mkhc Zpz_sc01523.1.g00030.1.am.mk Zpz_sc00277.1.g00140.1.am.mkhc Zpz_sc00091.1.g00330.1.es.mkhc Zpz_sc00197.1.g00300.1.sm.mkhc Zpz_sc00820.1.g00060.1.am.mk Zpz_sc02581.1.g00090.1.am.mk Zpz_sc01190.1.g00260.1.am.mk Zpz_sc02273.1.g00060.1.am.mk Zpz_sc00689.1.g00100.1.sm.mk Zpz_sc00783.1.g00090.1.am.mk Zpz_sc02725.1.g00080.1.sm.mk Zpz_sc00480.1.g00150.1.am.mk Zpz_sc00271.1.g00170.1.sm.mkhc Zpz_sc02054.1.g00050.1.sm.mk Zpz_sc00228.1.g00220.1.sm.mkhc Zpz_sc01642.1.g00060.1.am.mk Zpz_sc00802.1.g00160.1.am.mkhc Zpz_sc00147.1.g00190.1.am.mk Zpz_sc00013.1.g00100.1.sm.mkhc Zpz_sc00016.1.g00080.1.sm.mk Zpz_sc00858.1.g00160.1.am.mk Zpz_sc00377.1.g00230.1.es.mkhc Zpz_sc02510.1.g00060.1.am.mk Zpz_sc04879.1.g00030.1.am.mk
Zpz_sc00057.1.g00010.1.am.mk Zpz_sc01248.1.g00220.1.sm.mk Zpz_sc01802.1.g00070.1.am.mkhc Zpz_sc00777.1.g00160.1.am.mk Zpz_sc00733.1.g00230.1.am.mk Zpz_sc00645.1.g00170.1.am.mk Zpz_sc03135.1.g00100.1.am.mk Zpz_sc00565.1.g00380.1.am.mk Zpz_sc01818.1.g00100.1.sm.mkhc Zpz_sc00187.1.g00650.1.am.mk Zpz_sc00044.1.g00160.1.am.mk Zpz_sc03480.1.g00010.1.am.mk Zpz_sc01962.1.g00060.1.sm.mk Zpz_sc00532.1.g00400.1.sm.mk Zpz_sc03533.1.g00050.1.sm.mkhc Zpz_sc01092.1.g00070.1.sm.mk Zpz_sc01051.1.g00150.1.sm.mk Zpz_sc00311.1.g00440.1.am.mk Zpz_sc00261.1.g00020.1.am.mk Zpz_sc00433.1.g00330.1.sm.mk Zpz_sc00787.1.g00060.1.es.mkhc Zpz_sc00601.1.g00100.1.am.mk Zpz_sc00067.1.g00390.1.sm.mk Zpz_sc00878.1.g00200.1.am.mkhc Zpz_sc01718.1.g00040.1.sm.mkhc
Zpz_sc00470.1.g00330.1.am.mkhc Zpz_sc03103.1.g00080.1.sm.mkhc Zpz_sc03425.1.g00030.1.sm.mkhc Zpz_sc00025.1.g00260.1.sm.mkhc Zpz_sc00412.1.g00220.1.am.mk Zpz_sc00004.1.g00680.1.sm.mkhc Zpz_sc00351.1.g00330.1.am.mkhc Zpz_sc01627.1.g00190.1.am.mk Zpz_sc00202.1.g00180.1.sm.mk Zpz_sc00286.1.g00020.1.am.mkhc Zpz_sc00934.1.g00040.1.sm.mk Zpz_sc02710.1.g00060.1.am.mk Zpz_sc04188.1.g00040.1.sm.mkhc Zpz_sc03757.1.g00010.1.am.mk Zpz_sc00697.1.g00110.1.am.mk Zpz_sc01882.1.g00050.1.am.mkhc Zpz_sc02088.1.g00130.1.am.mk Zpz_sc01826.1.g00050.1.sm.mkhc Zpz_sc00101.1.g00110.1.am.mk Zpz_sc00168.1.g00220.1.am.mk Zpz_sc00196.1.g00220.1.sm.mkhc Zpz_sc03092.1.g00010.1.am.mk Zpz_sc05037.1.g00020.1.sm.mk Zpz_sc00875.1.g00030.1.sm.mkhc Zpz_sc01162.1.g00080.1.sm.mkhc
Zpz_sc02837.1.g00040.1.sm.mkhc Zpz_sc00363.1.g00190.1.sm.mk Zpz_sc01369.1.g00050.1.sm.mkhc Zpz_sc02254.1.g00120.1.am.mk Zpz_sc03353.1.g00070.1.am.mk Zpz_sc01891.1.g00030.1.sm.mk Zpz_sc00796.1.g00160.1.am.mk Zpz_sc00032.1.g00750.1.am.mk Zpz_sc00007.1.g01730.1.sm.mkhc Zpz_sc00406.1.g00230.1.sm.mkhc Zpz_sc02702.1.g00020.1.sm.mk Zpz_sc01360.1.g00140.1.am.mk Zpz_sc03364.1.g00010.1.sm.mkhc Zpz_sc02452.1.g00040.1.sm.mkhc Zpz_sc01676.1.g00070.1.am.mk Zpz_sc00324.1.g00060.1.sm.mkhc Zpz_sc03569.1.g00010.1.am.mk Zpz_sc02497.1.g00100.1.am.mk Zpz_sc00919.1.g00080.1.am.mk Zpz_sc00315.1.g00330.1.sm.mkhc Zpz_sc01802.1.g00010.1.sm.mk Zpz_sc00244.1.g00400.1.sm.mk Zpz_sc01064.1.g00190.1.am.mk Zpz_sc05315.1.g00030.1.am.mk Zpz_sc01543.1.g00040.1.am.mk
Zpz_sc00188.1.g00280.1.sm.mk Zpz_sc01901.1.g00090.1.am.mk Zpz_sc00097.1.g00050.1.sm.mkhc Zpz_sc03538.1.g00020.1.sm.mk Zpz_sc00339.1.g00130.1.sm.mkhc Zpz_sc02688.1.g00070.1.sm.mkhc Zpz_sc01359.1.g00060.1.sm.mk Zpz_sc01134.1.g00030.1.sm.mk Zpz_sc01141.1.g00110.1.am.mk Zpz_sc03792.1.g00040.1.sm.mk Zpz_sc00485.1.g00310.1.sm.mk Zpz_sc01872.1.g00120.1.am.mkhc Zpz_sc01609.1.g00060.1.am.mk Zpz_sc04136.1.g00050.1.am.mk Zpz_sc00013.1.g00610.1.sm.mk Zpz_sc00055.1.g00750.1.am.mk Zpz_sc07674.1.g00010.1.am.mk Zpz_sc01918.1.g00030.1.sm.mkhc Zpz_sc00586.1.g00260.1.sm.mk Zpz_sc01250.1.g00090.1.sm.mkhc Zpz_sc01393.1.g00050.1.am.mk Zpz_sc02712.1.g00100.1.am.mk Zpz_sc00267.1.g00320.1.am.mk Zpz_sc00050.1.g00960.1.am.mk Zpz_sc00264.1.g00140.1.sm.mkhc
Zpz_sc00321.1.g00050.1.sm.mk Zpz_sc01964.1.g00010.1.sm.mkhc Zpz_sc00295.1.g00020.1.sm.mk Zpz_sc03258.1.g00030.1.sm.mkhc Zpz_sc04066.1.g00030.1.am.mk Zpz_sc01615.1.g00030.1.sm.mk Zpz_sc02372.1.g00020.1.am.mk Zpz_sc02633.1.g00050.1.sm.mk Zpz_sc00314.1.g00410.1.sm.mk Zpz_sc01369.1.g00120.1.sm.mk Zpz_sc01045.1.g00240.1.am.mkhc Zpz_sc02101.1.g00030.1.am.mk Zpz_sc01711.1.g00010.1.sm.mkhc Zpz_sc00411.1.g00230.1.sm.mkhc Zpz_sc02156.1.g00100.1.am.mk Zpz_sc05234.1.g00020.1.sm.mkhc Zpz_sc00060.1.g00280.1.sm.mkhc Zpz_sc00513.1.g00130.1.sm.mk Zpz_sc00399.1.g00200.1.am.mk Zpz_sc01844.1.g00020.1.am.mk Zpz_sc00062.1.g00070.1.sm.mkhc Zpz_sc04650.1.g00030.1.am.mk Zpz_sc00814.1.g00030.1.am.mk Zpz_sc00529.1.g00300.1.sm.mk Zpz_sc00843.1.g00240.1.am.mkhc
Zpz_sc01055.1.g00090.1.sm.mkhc Zpz_sc00025.1.g00190.1.sm.mkhc Zpz_sc00001.1.g02490.1.sm.mk Zpz_sc00091.1.g00110.1.sm.mkhc Zpz_sc04651.1.g00050.1.am.mk Zpz_sc01116.1.g00050.1.am.mk Zpz_sc01808.1.g00160.1.sm.mkhc Zpz_sc00604.1.g00010.1.sm.mk Zpz_sc00905.1.g00110.1.am.mk Zpz_sc00465.1.g00070.1.sm.mk Zpz_sc01478.1.g00160.1.sm.mk Zpz_sc00027.1.g00040.1.am.mk Zpz_sc03640.1.g00070.1.sm.mk Zpz_sc00847.1.g00150.1.am.mk Zpz_sc00142.1.g00030.1.am.mk Zpz_sc04491.1.g00010.1.sm.mk Zpz_sc05328.1.g00030.1.sm.mk Zpz_sc00097.1.g00200.1.sm.mkhc Zpz_sc00851.1.g00230.1.sm.mkhc Zpz_sc04428.1.g00040.1.sm.mk Zpz_sc00598.1.g00250.1.sm.mkhc Zpz_sc00099.1.g00300.1.am.mk Zpz_sc00675.1.g00160.1.sm.mkhc Zpz_sc00678.1.g00090.1.sm.mk Zpz_sc01090.1.g00150.1.am.mk
Zpz_sc03602.1.g00010.1.sm.mkhc Zpz_sc01203.1.g00100.1.sm.mkhc Zpz_sc02137.1.g00030.1.sm.mk Zpz_sc02693.1.g00100.1.sm.mk Zpz_sc00469.1.g00070.1.am.mk Zpz_sc00403.1.g00150.1.am.mk Zpz_sc00116.1.g00140.1.sm.mkhc Zpz_sc01809.1.g00120.1.sm.mkhc Zpz_sc01454.1.g00120.1.sm.mkhc Zpz_sc00835.1.g00260.1.sm.mkhc Zpz_sc00157.1.g00290.1.am.mk Zpz_sc02849.1.g00020.1.am.mk Zpz_sc00287.1.g00210.1.am.mk Zpz_sc01092.1.g00170.1.am.mk Zpz_sc02067.1.g00070.1.am.mk Zpz_sc00026.1.g01160.1.sm.mkhc Zpz_sc01061.1.g00010.1.am.mk Zpz_sc04168.1.g00010.1.sm.mkhc Zpz_sc03386.1.g00060.1.sm.mkhc Zpz_sc00595.1.g00310.1.am.mk Zpz_sc02518.1.g00020.1.sm.mkhc Zpz_sc01871.1.g00070.1.sm.mkhc Zpz_sc00889.1.g00220.1.sm.mkhc Zpz_sc00756.1.g00030.1.am.mk Zpz_sc00627.1.g00020.1.am.mk
Zpz_sc03660.1.g00040.1.sm.mk Zpz_sc02126.1.g00110.1.am.mk Zpz_sc01006.1.g00120.1.am.mk Zpz_sc04331.1.g00020.1.sm.mkhc Zpz_sc00495.1.g00250.1.am.mk Zpz_sc03825.1.g00040.1.sm.mkhc Zpz_sc00012.1.g00840.1.sm.mkhc Zpz_sc04560.1.g00040.1.am.mk Zpz_sc00429.1.g00120.1.am.mk Zpz_sc00007.1.g01590.1.sm.mk Zpz_sc01304.1.g00020.1.am.mk Zpz_sc05584.1.g00030.1.am.mk Zpz_sc00435.1.g00190.1.sm.mkhc Zpz_sc00992.1.g00040.1.sm.mkhc Zpz_sc00008.1.g00860.1.sm.mk Zpz_sc00817.1.g00160.1.sm.mk Zpz_sc02473.1.g00060.1.am.mk Zpz_sc00516.1.g00100.1.sm.mkhc Zpz_sc00914.1.g00060.1.am.mkhc Zpz_sc03229.1.g00050.1.am.mk Zpz_sc04033.1.g00020.1.am.mk Zpz_sc00529.1.g00190.1.sm.mkhc Zpz_sc02080.1.g00080.1.sm.mk Zpz_sc00276.1.g00290.1.am.mk Zpz_sc04600.1.g00030.1.am.mk
Zpz_sc00585.1.g00210.1.am.mk Zpz_sc00309.1.g00040.1.am.mk Zpz_sc00240.1.g00260.1.am.mk Zpz_sc01847.1.g00100.1.am.mk Zpz_sc04293.1.g00010.1.am.mk Zpz_sc01547.1.g00190.1.am.mk Zpz_sc00937.1.g00180.1.sm.mkhc Zpz_sc00645.1.g00260.1.sm.mk Zpz_sc00635.1.g00120.1.sm.mk Zpz_sc00019.1.g00130.1.sm.mk Zpz_sc00997.1.g00030.1.sm.mkhc Zpz_sc00088.1.g00410.1.am.mk Zpz_sc00334.1.g00010.1.am.mk Zpz_sc02863.1.g00030.1.sm.mkhc Zpz_sc00363.1.g00370.1.sm.mk Zpz_sc03545.1.g00060.1.sm.mkhc Zpz_sc02006.1.g00040.1.am.mkhc Zpz_sc00488.1.g00050.1.sm.mk Zpz_sc00161.1.g00260.1.am.mk Zpz_sc00605.1.g00100.1.am.mkhc Zpz_sc00015.1.g00540.1.sm.mk Zpz_sc00591.1.g00080.1.am.mk Zpz_sc02475.1.g00090.1.am.mk Zpz_sc00547.1.g00020.1.am.mk Zpz_sc00108.1.g00310.1.am.mk
Zpz_sc01500.1.g00030.1.sm.mk Zpz_sc03543.1.g00060.1.sm.mkhc Zpz_sc00778.1.g00100.1.am.mk Zpz_sc01212.1.g00220.1.sm.mk Zpz_sc00553.1.g00340.1.am.mk Zpz_sc03628.1.g00030.1.am.mkhc Zpz_sc06392.1.g00010.1.sm.mk Zpz_sc02785.1.g00070.1.am.mk Zpz_sc01970.1.g00100.1.am.mk Zpz_sc03650.1.g00010.1.sm.mkhc Zpz_sc00363.1.g00390.1.sm.mk Zpz_sc00064.1.g00050.1.sm.mk Zpz_sc00130.1.g00140.1.sm.mk Zpz_sc00969.1.g00060.1.sm.mk Zpz_sc00315.1.g00380.1.sm.mkhc Zpz_sc02704.1.g00020.1.am.mkhc Zpz_sc03149.1.g00020.1.am.mk Zpz_sc00635.1.g00220.1.am.mkhc Zpz_sc00390.1.g00190.1.sm.mkhc Zpz_sc00869.1.g00090.1.am.mk Zpz_sc02641.1.g00040.1.sm.mkhc Zpz_sc01103.1.g00100.1.sm.mk Zpz_sc00598.1.g00260.1.sm.mk Zpz_sc00042.1.g00100.1.am.mk Zpz_sc00843.1.g00010.1.sm.mk
